Organism: Lysobacter enzymogenes M497-1, genome GCF_002355975.1 (Gammaproteobacteria); 8 of 9 orthologous groups of one pathway present.

- FolE, GTP cyclohydrolase I (COG0302; EC 3.5.4.16): LEN_RS01365 (WP_074871864.1, 197 aa)
- FolE2, GTP cyclohydrolase II (COG1469; EC 3.5.4.16): LEN_RS15610 (WP_096379072.1, 311 aa)
- PhoA, Alkaline phosphatase (COG1785; EC 3.1.3.1): LEN_RS03955 (WP_096376751.1, 555 aa), LEN_RS17345 (WP_096379330.1, 568 aa)
- FolB, Dihydroneopterin aldolase (COG1539; EC 4.1.2.25): LEN_RS22900 (WP_096382076.1, 119 aa)
- FolK, 7,8-dihydro-6-hydroxymethylpterin-pyrophosphokinase (COG0801; EC 2.7.6.3): LEN_RS09275 (WP_096377537.1, 171 aa), LEN_RS10000 (WP_172437197.1, 186 aa)
- FolP, Dihydropteroate synthase (COG0294; EC 2.5.1.15): LEN_RS17055 (WP_096379286.1, 299 aa)
- FolC, Folylpolyglutamate synthase/Dihydrofolate synthase (COG0285; EC 6.3.2.12;EC 6.3.2.17): LEN_RS17810 (WP_096379442.1, 421 aa)
- FolA, Dihydrofolate reductase (COG0262; EC 1.5.1.3): LEN_RS06030 (WP_096377062.1, 175 aa)
Not found in this genome: NIF3 (COG0327)

Pathway or system: Folate biosynthesis.
